spermine and spermidine degradation II in Hapterophycus canaliculatus
Subsystem of phaeogem Hapterophycus canaliculatus MALE, a genome-scale metabolic model of Hapterophycus canaliculatus. It holds 5 reactions and 2 genes.

- spermidine + dioxygen + H2O -> propane-1,3-diamine + 4-aminobutanal + hydrogen peroxide in the cytosol. Spermidine:(acceptor) oxidoreductase, encoded by (H_canaliculatus_M_contigs30433_1_1) or (H_canaliculatus_M_contigs11891_1_1).
- 4-aminobutanal <-> 1-pyrroline + H2O in the cytosol. rxn05118, no gene assigned.
- dioxygen + H2O + spermine -> N-(3-aminopropyl)-4-aminobutanal + propane-1,3-diamine + hydrogen peroxide in the cytosol. RXN-6421, encoded by (H_canaliculatus_M_contigs30433_1_1) or (H_canaliculatus_M_contigs11891_1_1).
- N-(3-aminopropyl)-4-aminobutanal -> 1-(3-aminopropyl)-pyrrolinium + H2O in the cytosol. RXN-6424, no gene assigned.
- 1-(3-aminopropyl)-pyrrolinium -> H+ + 1,5-diazabicyclononane in the cytosol. RXN-6425, no gene assigned.